L-methionine biosynthesis via salvage pathway in Kosakonia arachidis

Class: Amino-acid biosynthesis. Proteins placed by automatic annotation (unreviewed entries).

Sub-pathway: S-methyl-5-thio-alpha-D-ribose 1-phosphate from S-methyl-5'-thioadenosine (hydrolase route)
Step 1 of 2: adenosylhomocysteine nucleosidase (EC 3.2.2.9); methylthioadenosine nucleosidase (EC 3.2.2.16). Genes: mtnN (SAMN05192562_103628, A0A1I7CJ61)
  S-methyl-5'-thioadenosine + H2O = 5-(methylsulfanyl)-D-ribose + adenine [RHEA:13617]
  S-adenosyl-L-homocysteine + H2O = S-(5-deoxy-D-ribos-5-yl)-L-homocysteine + adenine [RHEA:17805]
  5'-deoxyadenosine + H2O = 5-deoxy-D-ribose + adenine [RHEA:29859]
Step 2 of 2: S-methyl-5-thioribose kinase (EC 2.7.1.100). Genes: mtnK (SAMN05192562_101401, A0A1I6Y8Z6)
  5-(methylsulfanyl)-D-ribose + ATP = 5-(methylsulfanyl)-alpha-D-ribose 1-phosphate + ADP + H(+) [RHEA:22312]

Sub-pathway: L-methionine from S-methyl-5-thio-alpha-D-ribose 1-phosphate
Step 1 of 6: S-methyl-5-thioribose-1-phosphate isomerase (EC 5.3.1.23). Genes: mtnA (SAMN05192562_101402, A0A1I6Y9C4)
  5-(methylsulfanyl)-alpha-D-ribose 1-phosphate = 5-(methylsulfanyl)-D-ribulose 1-phosphate [RHEA:19989]
  5-deoxy-alpha-D-ribose 1-phosphate = 5-deoxy-D-ribulose 1-phosphate [RHEA:61296]
Step 2 of 6: methylthioribulose 1-phosphate dehydratase (EC 4.2.1.109). Genes: mtnB (SAMN05192562_101464, A0A1I6YDK4)
  5-(methylsulfanyl)-D-ribulose 1-phosphate = 5-methylsulfanyl-2,3-dioxopentyl phosphate + H2O [RHEA:15549]
Step 3 of 6: acireductone synthase (EC 3.1.3.77). Genes: mtnC (SAMN05192562_101463, A0A1I6YD74)
  5-methylsulfanyl-2,3-dioxopentyl phosphate + H2O = 1,2-dihydroxy-5-(methylsulfanyl)pent-1-en-3-one + phosphate [RHEA:21700]
Step 5 of 6: acireductone dioxygenase (Ni(2+)-requiring) (EC 1.13.11.53); acireductone dioxygenase (Fe(2+)-requiring) (EC 1.13.11.54). Genes: mtnD (SAMN05192562_101462, A0A1I6YDH6)
  1,2-dihydroxy-5-(methylsulfanyl)pent-1-en-3-one + O2 = 3-(methylsulfanyl)propanoate + CO + formate + 2 H(+) [RHEA:14161]
  1,2-dihydroxy-5-(methylsulfanyl)pent-1-en-3-one + O2 = 4-methylsulfanyl-2-oxobutanoate + formate + 2 H(+) [RHEA:24504]
